Organism: Allium sativum
Source: MapMan bin assignment (PLAZA 5.0)

Alanine (1):
Asa4G02095

Acids (24):
Asa0G02161, Asa0G02787, Asa0G05714, Asa1G04854, Asa2G01149, Asa2G01289, Asa2G07357, Asa4G01138, Asa4G01140, Asa4G05444, Asa4G06399, Asa5G01261, Asa5G01533, Asa5G01732, Asa5G02960, Asa6G01183, Asa6G01184, Asa6G04189, Asa6G04999, Asa7G02970, Asa7G04056, Asa7G06798, Asa8G00794, Asa8G00859

MapMan bin: Amino acid metabolism > biosynthesis > pyruvate family
Identifier: 4.1.3
Parent bin: Amino acid metabolism > biosynthesis
Child terms with annotated genes: Amino acid metabolism > biosynthesis > pyruvate family > alanine (1); Amino acid metabolism > biosynthesis > pyruvate family > pyruvate-derived amino acids (24)
